Organism: Vigna unguiculata. Proteins placed by automatic annotation (unreviewed entries).

Sub-pathway: CO(2) and NH(3) from urea (urease route)
Step 1 of 1: urease (EC 3.5.1.5). Genes: DEO72_LG11g104 (A0A4D6NJJ6)
  urea + 2 H2O + H(+) = hydrogencarbonate + 2 NH4(+) [RHEA:20557]

Pathway: urea degradation (nitrogen metabolism) in Vigna unguiculata.
